Organism: Croceivirga radicis. Proteins placed by automatic annotation (unreviewed entries).

Sub-pathway: 2-hydroxy-3-oxobutyl phosphate from D-ribulose 5-phosphate
Step 1 of 1: 3,4-dihydroxy-2-butanone-4-phosphate synthase (EC 4.1.99.12). Genes: ribB (BUL40_05690, A0A1V6LTL1)
  D-ribulose 5-phosphate = (2S)-2-hydroxy-3-oxobutyl phosphate + formate + H(+) [RHEA:18457]

Sub-pathway: 5-amino-6-(D-ribitylamino)uracil from GTP
Step 2 of 4: diaminohydroxyphosphoribosylaminopyrimidine deaminase (EC 3.5.4.26); 5-amino-6-(5-phosphoribosylamino)uracil reductase (EC 1.1.1.193). Genes: BUL40_06055 (A0A1V6LT76)
  2,5-diamino-6-hydroxy-4-(5-phosphoribosylamino)-pyrimidine + H2O + H(+) = 5-amino-6-(5-phospho-D-ribosylamino)uracil + NH4(+) [RHEA:21868]
  5-amino-6-(5-phospho-D-ribitylamino)uracil + NADP(+) = 5-amino-6-(5-phospho-D-ribosylamino)uracil + NADPH + H(+) [RHEA:17845]

Sub-pathway: riboflavin from 2-hydroxy-3-oxobutyl phosphate and 5-amino-6-(D-ribitylamino)uracil
Step 1 of 2: 6,7-dimethyl-8-ribityllumazine synthase (EC 2.5.1.78). Genes: ribH (BUL40_11100, A0A1V6LQC7)
  (2S)-2-hydroxy-3-oxobutyl phosphate + 5-amino-6-(D-ribitylamino)uracil = 6,7-dimethyl-8-(1-D-ribityl)lumazine + phosphate + 2 H2O + H(+) [RHEA:26152]

Pathway: riboflavin biosynthesis (cofactor biosynthesis) in Croceivirga radicis.
